Malonyl-CoA biosynthesis in Aquimarina algicola

Class: Lipid metabolism. Proteins placed by automatic annotation (unreviewed entries).

Sub-pathway: malonyl-CoA from acetyl-CoA
Step 1 of 1: biotin carboxylase (EC 6.3.4.14). Genes: accC (FHK87_09045, A0A504JJC8)
  N(6)-biotinyl-L-lysyl-[protein] + hydrogencarbonate + ATP = N(6)-carboxybiotinyl-L-lysyl-[protein] + ADP + phosphate + H(+) [RHEA:13501]
Step 1 of 1: acetyl-CoA carboxytransferase (EC 2.1.3.15). Genes: accD (FHK87_21575, A0A504IX77), accA (FHK87_14975, A0A504JFN4)
  N(6)-carboxybiotinyl-L-lysyl-[protein] + acetyl-CoA = N(6)-biotinyl-L-lysyl-[protein] + malonyl-CoA [RHEA:54728]

Not placed at a step:
Other members. Genes: accC (FHK87_22835, A0A504IW64)
